# O-Antigen nucleotide sugar biosynthesis - Haliaeetus leucocephalus (bald eagle)
KEGG pathway hle00541
Organism: Haliaeetus leucocephalus (bald eagle) (Eukaryotes > Animals > Birds > Accipitriformes)
Genes are placed on KEGG's reference pathway by orthology. The organism may not use every step.
Only part of this genome's gene assignments is listed here.
Class: Metabolism > Glycan biosynthesis and metabolism

## CMP-Neu5Ac/Neu5Gc biosynthesis, animals, UDP-GlcNAc => CMP-Neu5Ac => CMP-Neu5Gc (module M00955, complete in this genome)
1. UDP-N-acetyl-alpha-D-glucosamine => N-Acetyl-D-mannosamine. UDP-N-acetyl-alpha-D-glucosamine + H2O <=> N-Acetyl-D-mannosamine + UDP (R00414, EC 3.2.1.183). Catalysed by bifunctional UDP-N-acetylglucosamine 2-epimerase / N-acetylmannosamine kinase: GNE (104830509).
2. N-Acetyl-D-mannosamine => N-Acetyl-D-mannosamine 6-phosphate. ATP + N-Acetyl-D-mannosamine <=> ADP + N-Acetyl-D-mannosamine 6-phosphate (R02705, EC 2.7.1.60). Catalysed by bifunctional UDP-N-acetylglucosamine 2-epimerase / N-acetylmannosamine kinase: GNE.
3. N-Acetyl-D-mannosamine 6-phosphate <=> N-Acetylneuraminate 9-phosphate. N-Acetylneuraminate 9-phosphate + Orthophosphate <=> N-Acetyl-D-mannosamine 6-phosphate + Phosphoenolpyruvate + H2O (R04435, EC 2.5.1.56, 2.5.1.57). Catalysed by sialic acid synthase: NANS (104830508).
4. N-Acetylneuraminate 9-phosphate => N-Acetylneuraminate. N-Acetylneuraminate 9-phosphate + H2O <=> N-Acetylneuraminate + Orthophosphate (R01805, EC 3.1.3.29). Catalysed by N-acylneuraminate-9-phosphatase: NANP (104840342).
5. N-Acetylneuraminate <=> CMP-N-acetylneuraminate. CTP + N-Acetylneuraminate <=> Diphosphate + CMP-N-acetylneuraminate (R01117, EC 2.7.7.43). Catalysed by N-acylneuraminate/3-deoxy-D-glycero-D-galacto-nononate cytidylyltransferase: CMAS (104836710).
6. CMP-N-acetylneuraminate => CMP-N-glycoloylneuraminate. Reaction R01115.

## GDP-L-Fuc biosynthesis, GDP-Man => GDP-L-Fuc (module M01016, complete in this genome)
1. GDP-mannose => GDP-4-dehydro-6-deoxy-D-mannose. GDP-mannose <=> GDP-4-dehydro-6-deoxy-D-mannose + H2O (R00888, EC 4.2.1.47). Catalysed by GDPmannose 4,6-dehydratase: GMDS (104835345).
2. GDP-4-dehydro-6-deoxy-D-mannose => GDP-L-fucose. GDP-L-fucose + NADP+ <=> GDP-4-dehydro-6-deoxy-D-mannose + NADPH + H+ (R05692, EC 1.1.1.271). Catalysed by GDP-L-fucose synthase: GFUS (104842124).

## Further reactions
* UDP-glucose => UDP-glucuronate. UDP-glucose + H2O + 2 NAD+ <=> UDP-glucuronate + 2 NADH + 2 H+ (R00286, EC 1.1.1.22). Catalysed by UDPglucose 6-dehydrogenase: UGDH (104836095).
* dTDP-glucose => dTDP-4-oxo-6-deoxy-D-glucose. dTDP-glucose <=> dTDP-4-oxo-6-deoxy-D-glucose + H2O (R06513, EC 4.2.1.46). Catalysed by dTDP-glucose 4,6-dehydratase: TGDS (104838543).
* D-Mannose 6-phosphate => 3-Deoxy-D-glycero-D-galacto-non-2-ulopyranosonate 9-phosphate. Phosphoenolpyruvate + D-Mannose 6-phosphate + H2O <=> 3-Deoxy-D-glycero-D-galacto-non-2-ulopyranosonate 9-phosphate + Orthophosphate (R11439, EC 2.5.1.132). Catalysed by sialic acid synthase: NANS.
* 3-Deoxy-D-glycero-D-galacto-non-2-ulopyranosonate => CMP-3-deoxy-D-glycero-D-galacto-non-2-ulopyranosonate. CTP + 3-Deoxy-D-glycero-D-galacto-non-2-ulopyranosonate <=> Diphosphate + CMP-3-deoxy-D-glycero-D-galacto-non-2-ulopyranosonate (R11441, EC 2.7.7.92). Catalysed by N-acylneuraminate/3-deoxy-D-glycero-D-galacto-nononate cytidylyltransferase: CMAS.
* D-Mannose 1-phosphate <=> GDP-mannose. GTP + D-Mannose 1-phosphate <=> Diphosphate + GDP-mannose (R00885, EC 2.7.7.13). Catalysed by mannose-1-phosphate guanylyltransferase: GMPPB (104828130), GMPPA (104831993).
* N-Glycoloyl-neuraminate <=> CMP-N-glycoloylneuraminate. CTP + N-Glycoloyl-neuraminate <=> Diphosphate + CMP-N-glycoloylneuraminate (R04215, EC 2.7.7.43). Catalysed by N-acylneuraminate/3-deoxy-D-glycero-D-galacto-nononate cytidylyltransferase: CMAS.
* N-Acetylneuraminate => N-Acetyl-D-mannosamine. N-Acetylneuraminate <=> N-Acetyl-D-mannosamine + Pyruvate (R01811, EC 4.1.3.3). Catalysed by N-acetylneuraminate lyase: NPL (104840006).
* D-Glucose 1-phosphate <=> UDP-glucose. UTP + D-Glucose 1-phosphate <=> Diphosphate + UDP-glucose (R00289, EC 2.7.7.9). Catalysed by UTP--glucose-1-phosphate uridylyltransferase: UGP2 (104836267).
* N-Acetyl-alpha-D-glucosamine 1-phosphate => UDP-N-acetyl-alpha-D-glucosamine. UTP + N-Acetyl-alpha-D-glucosamine 1-phosphate <=> Diphosphate + UDP-N-acetyl-alpha-D-glucosamine (R00416, EC 2.7.7.23). Catalysed by UDP-N-acetylglucosamine/UDP-N-acetylgalactosamine diphosphorylase: UAP1L1 (104829976), UAP1 (104840792).

## Modules complete in this genome
* CMP-Neu5Ac/Neu5Gc biosynthesis, animals, UDP-GlcNAc => CMP-Neu5Ac => CMP-Neu5Gc (M00955)
* GDP-L-Fuc biosynthesis, GDP-Man => GDP-L-Fuc (M01016)
